Organism: Shimia thalassica. Proteins placed by automatic annotation (unreviewed entries).

Sub-pathway: phosphatidylethanolamine from CDP-diacylglycerol
Step 2 of 2: phosphatidylserine decarboxylase (EC 4.1.1.65). Genes: psd (PH7735_01850, A0A0P1I7L3)
  a 1,2-diacyl-sn-glycero-3-phospho-L-serine + H(+) = a 1,2-diacyl-sn-glycero-3-phosphoethanolamine + CO2 [RHEA:20828]

Pathway: phosphatidylethanolamine biosynthesis (phospholipid metabolism) in Shimia thalassica.
